Dynll1
Organism: Rattus norvegicus (translated from human by orthology)
Modification: phosphorylation
Evidence: text mining, prediction, high-throughput screens or automatic expansion of pathway diagrams; not curated as such by hand; the effect may be indirect
Protein name: Dynein light chain 1, cytoplasmic

Proteins and sites reported downstream:
Ppp1r12a: Thr855 [REACH; PMID 18648664]